One subsystem of EMBL GEMs Gemella bergeriae ATCC 700627, a genome-scale metabolic model of Gemella bergeriae ATCC 700627: 5 reactions and 3 genes.
The model file names no subsystems; reactions are grouped by the subsystem or pathway that their identifiers have in BiGG, VMH, KEGG or MetaCyc, so a group may be only a fragment of its pathway.

- DCMP + H+ + H2O ⇌ DUMP + Ammonium in the cytosol. DCMP deaminase (EC 3.5.4.12), encoded by WP_021752798.1.
- Cytosine + Alpha-D-Ribose 1-phosphate → Cytidine + Phosphate in the cytosol. Pyrimidine-nucleoside phosphorylase (cytosine) (EC 2.4.2.2), encoded by WP_021753165.1.
- Cytidine + ITP → CMP + H+ + IDP in the cytosol. ITP:cytidine 5'-phosphotransferase (EC 2.7.1.48), encoded by WP_021752880.1.
- H+ + IDP + Phosphoenolpyruvate → ITP + Pyruvate in the cytosol. Pyruvate kinase(5) (EC 2.7.1.40), no gene assigned.
- ITP + Uridine → H+ + IDP + UMP in the cytosol. Uridine kinase (ITP:Uridine) (EC 2.7.1.48), encoded by WP_021752880.1.

Genes: WP_021752798.1, WP_021752880.1, WP_021753165.1

Subsystem: Pyrimidine metabolism